One subsystem of EMBL GEMs Loktanella tamlensis DSM 26879, a genome-scale metabolic model of Loktanella tamlensis DSM 26879: 16 reactions and 18 genes.
The model file names no subsystems; reactions are grouped by the subsystem or pathway that their identifiers have in BiGG, VMH, KEGG or MetaCyc, so a group may be only a fragment of its pathway.

- H+ + 2 Pyruvate → (S)-2-Acetolactate + CO2 in the cytosol. Acetolactate synthase (EC 2.2.1.6), encoded by WP_090199620.1 or (WP_090198702.1 and WP_090198708.1).
- (R)-2,3-Dihydroxy-3-methylbutanoate + NADP+ ⇌ (S)-2-Acetolactate + H+ + NADPH in the cytosol. Ketol-acid reductoisomerase (2,3-dihydroxy-3-methylbutanoate) (EC 1.1.1.86), encoded by WP_090199234.1.
- (R)-2,3-Dihydroxy-3-methylbutanoate → 3-Methyl-2-oxobutanoate + H2O in the cytosol. Dihydroxy-acid dehydratase (2,3-dihydroxy-3-methylbutanoate) (EC 4.2.1.9), encoded by WP_090199406.1 or WP_090201549.1 or WP_090201730.1.
- 3-Methyl-2-oxobutanoate + Acetyl-CoA + H2O → 3-Carboxy-3-hydroxy-4-methylpentanoate + CoA + H+ in the cytosol. 2-isopropylmalate synthase (EC 2.3.3.13), encoded by WP_090197535.1 or WP_090200067.1.
- 2-Isopropylmaleate + H2O ⇌ 3-Carboxy-3-hydroxy-4-methylpentanoate in the cytosol. 2-isopropylmalate hydratase (EC 4.2.1.33), encoded by WP_090199878.1 or (WP_090199876.1 and WP_090199878.1).
- 2-Oxoglutarate + L-Valine ⇌ 3-Methyl-2-oxobutanoate + L-Glutamate in the cytosol. Valine transaminase (EC 2.6.1.6), encoded by WP_090201123.1 or WP_090201544.1.
- 2-Oxoglutarate + L-Isoleucine ⇌ (S)-3-Methyl-2-oxopentanoate + L-Glutamate in the cytosol. Isoleucine transaminase (EC 2.6.1.42), encoded by WP_090201544.1.
- 2-Oxoglutarate + L-Leucine ⇌ 4-Methyl-2-oxopentanoate + L-Glutamate in the cytosol. Leucine transaminase (EC 2.6.1.67), encoded by WP_090201123.1.
- 4-Methyl-2-oxopentanoate + L-Glutamate → 2-Oxoglutarate + L-Leucine in the cytosol. Leucine transaminase (irreversible) (EC 2.6.1.67), encoded by WP_090201544.1 or WP_090201625.1.
- 3-Carboxy-2-hydroxy-4-methylpentanoate + NAD+ → 3-Carboxy-4-methyl-2-oxopentanoate + H+ + NADH in the cytosol. 3-isopropylmalate dehydrogenase (EC 1.1.1.85), encoded by WP_090195863.1 or WP_090199868.1.
- 3-Carboxy-4-methyl-2-oxopentanoate + H+ → 4-Methyl-2-oxopentanoate + CO2 in the cytosol. 2-Oxo-4-methyl-3-carboxypentanoate decarboxylation (EC 1.1.1.85), encoded by WP_090195863.1 (can also be spontaneous).
- 3-Carboxy-2-hydroxy-4-methylpentanoate ⇌ 2-Isopropylmaleate + H2O in the cytosol. 3-isopropylmalate dehydratase (EC 4.2.1.33), encoded by WP_090199878.1 or (WP_090199876.1 and WP_090199878.1).
- L-Threonine → 2-Oxobutanoate + Ammonium in the cytosol. L-threonine deaminase (EC 4.3.1.19), encoded by WP_090198944.1 or WP_090199543.1.
- 2-Oxobutanoate + H+ + Pyruvate → (S)-2-Aceto-2-hydroxybutanoate + CO2 in the cytosol. 2-aceto-2-hydroxybutanoate synthase (EC 2.2.1.6), encoded by WP_090198702.1 and WP_090198708.1.
- (S)-2-Aceto-2-hydroxybutanoate + H+ + NADPH ⇌ (R)-2,3-Dihydroxy-3-methylpentanoate + NADP+ in the cytosol. Ketol-acid reductoisomerase (2-Acetolactate) (EC 1.1.1.86), encoded by WP_090199234.1.
- (R)-2,3-Dihydroxy-3-methylpentanoate → (S)-3-Methyl-2-oxopentanoate + H2O in the cytosol. Dihydroxy-acid dehydratase (2,3-dihydroxy-3-methylpentanoate) (EC 4.2.1.9), encoded by WP_090199406.1 or WP_090201549.1 or WP_090201730.1.

Subsystem: Valine, leucine, and isoleucine metabolism